Fatty acid biosynthesis in Westerdykella ornata

Class: Lipid metabolism. Proteins placed by automatic annotation (unreviewed entries).

Member: very-long-chain (3R)-3-hydroxyacyl-CoA dehydratase (EC 4.2.1.134). Genes: EI97DRAFT_450186 (A0A6A6JJ95)
  a very-long-chain (3R)-3-hydroxyacyl-CoA = a very-long-chain (2E)-enoyl-CoA + H2O [RHEA:45812]
Member: very-long-chain 3-oxoacyl-CoA reductase (EC 1.1.1.330). Genes: EI97DRAFT_434107 (A0A6A6JLA1)
  a very-long-chain (3R)-3-hydroxyacyl-CoA + NADP(+) = a very-long-chain 3-oxoacyl-CoA + NADPH + H(+) [RHEA:48680]
